Organism: Micromonospora viridifaciens. Proteins placed by automatic annotation (unreviewed entries).

Sub-pathway: heme O from protoheme
Step 1 of 1: heme o synthase (EC 2.5.1.141). Genes: ctaB (GA0074695_2172, A0A1C4W7X6)
  heme b + (2E,6E)-farnesyl diphosphate + H2O = Fe(II)-heme o + diphosphate [RHEA:28070]

Pathway: heme O biosynthesis (porphyrin-containing compound metabolism) in Micromonospora viridifaciens.
